chondroitin sulfate biosynthesis in Fragilariopsis cylindrus
Subsystem of 16bestgem Fragilariopsis cylindrus, a genome-scale metabolic model of Fragilariopsis cylindrus. It holds 3 reactions and 4 genes.

- chondroitin-[core protein] + 3'-phosphoadenylyl-sulfate → a [chondroitin-sulfate] containing 4-O-sulfo-N-acetylgalactosamine + adenosine 3',5'-bisphosphate + H+ in the cytosol. putative chondroitin 4-sulfotransferase, encoded by (FRACYDRAFT_233107) or (FRACYDRAFT_181614).
- a [chondroitin-sulfate] containing 4-O-sulfo-N-acetylgalactosamine + 3'-phosphoadenylyl-sulfate → a [chondroitin-sulfate] containing 4,6-di-O-sulfo-N-acetyl-D-galactosamine + adenosine 3',5'-bisphosphate + H+ in the cytosol. 3'-phosphoadenylyl-sulfate:[dermatan]-4-O-sulfo-N-acetyl-D-galactosamine 6-O-sulfotransferase, encoded by FRACYDRAFT_233107.
- 3'-phosphoadenylyl-sulfate + chondroitin-[core protein] → adenosine 3',5'-bisphosphate + a [chondroitin-sulfate] containing 6-O-sulfo-N-acetylgalactosamine + H+ in the cytosol. putative chondroitin 6-sulfotransferase, encoded by (FRACYDRAFT_241815) or (FRACYDRAFT_261996).

Genes: FRACYDRAFT_233107, FRACYDRAFT_181614, FRACYDRAFT_241815, FRACYDRAFT_261996